Pathway: Teichoic acid biosynthesis - Amycolatopsis thermalba
KEGG pathway athm00552
Organism: Amycolatopsis thermalba (Prokaryotes > Bacteria > Actinomycetota > Amycolatopsis)
The steps and any description are KEGG's general ones. This genome's genes are matched to them by orthology.
Only part of this genome's gene assignments is listed here.
Class: Metabolism > Glycan biosynthesis and metabolism

[Reactions]
  di-trans,poly-cis-Undecaprenyl diphosphate => di-trans,poly-cis-Undecaprenyl phosphate. di-trans,poly-cis-Undecaprenyl diphosphate + H2O <=> di-trans,poly-cis-Undecaprenyl phosphate + Orthophosphate (R05627, EC 3.6.1.27). Catalysed by undecaprenyl-diphosphatase: L1857_08015.
